DUMP biosynthesis in Sphaerobolus stellatus SS14

Class: Pyrimidine metabolism. Proteins placed by automatic annotation (unreviewed entries).

Sub-pathway: dUMP from dCTP (dUTP route)
Step 2 of 2: dUTP diphosphatase (EC 3.6.1.23). Genes: M422DRAFT_76556 (A0A0C9TQH1)
  dUTP + H2O = dUMP + diphosphate + H(+) [RHEA:10248]
